Anaplerotic Reactions in Amphibacillus sediminis NBRC 103570
Subsystem of EMBL GEMs Amphibacillus sediminis NBRC 103570, a genome-scale metabolic model of Amphibacillus sediminis NBRC 103570. It holds 5 reactions and 5 genes.
The model file names no subsystems; reactions are grouped by the subsystem or pathway that their identifiers have in BiGG, VMH, KEGG or MetaCyc, so a group may be only a fragment of its pathway.

- L-Malate + NAD+ => CO2 + NADH + Pyruvate in the cytosol. Malic enzyme (NAD) (EC 1.1.1.39), encoded by WP_083512138.1.
- L-Malate + NADP+ => CO2 + NADPH + Pyruvate in the cytosol. Malic enzyme (NADP) (EC 1.1.1.40), encoded by WP_083512138.1.
- H2O + Diphosphate => H+ + 2 Phosphate in the cytosol. Inorganic diphosphatase (EC 3.6.1.1), encoded by WP_067836210.1 or WP_067840874.1 or WP_067842969.1.
- H2O + Inorganic triphosphate => H+ + Phosphate + Diphosphate in the cytosol. Inorganic triphosphatase (EC 3.6.1.25), encoded by WP_067840874.1.
- CO2 + H2O + Phosphoenolpyruvate => H+ + Oxaloacetate + Phosphate in the cytosol. Phosphoenolpyruvate carboxylase (EC 4.1.1.31), encoded by WP_067843294.1.